Organism: Stanieria cyanosphaera PCC 7437. Proteins placed by automatic annotation (unreviewed entries).

Member: pyruvate, water dikinase (EC 2.7.9.2). Genes: Sta7437_0898 (K9XPM1), Sta7437_1137 (K9XQ11), Sta7437_4657 (K9Y040)
  pyruvate + ATP + H2O = phosphoenolpyruvate + AMP + phosphate + 2 H(+) [RHEA:11364]
Member: glucose-6-phosphate isomerase (EC 5.3.1.9). Genes: pgi (Sta7437_1944, K9XSI2)
  alpha-D-glucose 6-phosphate = beta-D-fructose 6-phosphate [RHEA:11816]
Member: triose-phosphate isomerase (EC 5.3.1.1). Genes: tpiA (Sta7437_0276, K9XPB6)
  D-glyceraldehyde 3-phosphate = dihydroxyacetone phosphate [RHEA:18585]

Pathway: gluconeogenesis (carbohydrate biosynthesis) in Stanieria cyanosphaera PCC 7437.
